S-adenosyl-L-methionine biosynthesis in Pyrodictium delaneyi

Class: Amino-acid biosynthesis. Proteins placed by automatic annotation (unreviewed entries).

Sub-pathway: S-adenosyl-L-methionine from L-methionine
Step 1 of 1: methionine adenosyltransferase (EC 2.5.1.6). Genes: mat (Pdsh_09705, A0A211YMJ5)
  L-methionine + ATP + H2O = S-adenosyl-L-methionine + phosphate + diphosphate [RHEA:21080]
